Organism: Garicola koreensis. Proteins placed by automatic annotation (unreviewed entries).

Member: 6-carboxytetrahydropterin synthase (EC 4.1.2.50). Genes: FHX47_001113 (A0A7W5TV99)
  7,8-dihydroneopterin 3'-triphosphate + H2O = 6-carboxy-5,6,7,8-tetrahydropterin + triphosphate + acetaldehyde + 2 H(+) [RHEA:27966]

Pathway: 7-cyano-7-deazaguanine biosynthesis (purine metabolism) in Garicola koreensis.
